MapMan bin: Protein biosynthesis > organelle machinery > plastidial ribosome > large ribosomal subunit proteome > component psRPL31
Species: Setaria viridis
Database: MapMan bin assignment (PLAZA 5.0)
Identifier: 17.7.2.1.26
Parent bin: Protein biosynthesis > organelle machinery > plastidial ribosome > large ribosomal subunit proteome

Genes assigned to this bin (1):
- LOC117854757 (uncharacterized LOC117854757)
